# Predicted complex ANKS1B-ARHGAP10-ARHGAP26-ARHGAP42 and others
Organism: Homo sapiens
Complex Portal accession: CPX-19965

Components:
- ARHGAP10 (Rho GTPase-activating protein 10, UniProt A1A4S6)
- ARHGAP42 (Rho GTPase-activating protein 42, UniProt A6NI28)
- OPHN1 (Oligophrenin-1, UniProt O60890)
- ANKS1B (Ankyrin repeat and sterile alpha motif domain-containing protein 1B, UniProt Q7Z6G8)
- MICAL1 ([F-actin]-monooxygenase MICAL1, UniProt Q8TDZ2)
- ARHGAP26 (Rho GTPase-activating protein 26, UniProt Q9UNA1)

hu.MAP: huMAP3_06367.1
Evidence: machine learning method evidence used in automatic assertion (ECO:0008004)